A KEGG organism pathway
Organism: Clinocottus analis (woolly sculpin) (Eukaryotes > Animals > Fishes > other Teleostei)
Projected from a reference pathway through KEGG orthologs, so not all of it need apply to this organism.

Interactions and regulation (reference wiring, genes placed by orthology):
  Key: -> activation, -| inhibition, => induced expression, =| repressed expression, --- binding, -+- dissociation, ..> indirect effect, -/- lost interaction, ... state change.
  L-Leucine -| sesn2
  sesn2 -| mios group (mios, wdr24, wdr59, sec13)
  mios group -| depdc5/nprl2/nprl3
  depdc5/nprl2/nprl3 -| rraga
  rraga --- rragca/rragcb/rragd
  L-Arginine -| castor1
  castor1 -| mios group
  castor1 --- castor2
  slc7a5/137800293 [SLC7A5] --- slc3a2a/si:dkey-202g17.3/137802305 [SLC3A2]
  AMP -> prkaa1/prkaa2
  prkaa1/prkaa2 -> the complex of tsc1b/tsc1a/tsc2 + tbc1d7 (phosphorylation)
  prkaa1/prkaa2 -| mtor (phosphorylation)
  the complex of tsc1b/tsc1a/tsc2 + tbc1d7 -| rheb/rhebl1
  rheb/rhebl1 -> mtor
  mtor --- mlst8; telo2/137799005 [TELO2]; rptor; tti1
  mtor -> clip1b/clip1a; 137788644 [LPIN]; rps6kb1b/rps6kb1a/137799609 [RPS6KB] (phosphorylation)
  mtor -| ulk1a/ulk1b/ulk2; 137804913 [EIF4EBP1] (phosphorylation)
  telo2/137799005 [TELO2] --- tti1
  137804913 [EIF4EBP1] -| eif4e1c group (eif4e1c, eif4e2, eif4eb, 137791990 [EIF4E], 137795932 [EIF4E])
  rps6kb1b/rps6kb1a/137799609 [RPS6KB] -> eif4ba; rps6 (phosphorylation)
  the complex of stk11 + strada/stradb + cab39/cab39l1/cab39l -> prkaa1/prkaa2 (phosphorylation)
  slc38a9 -> lamtor1 group (lamtor1, lamtor2, lamtor3, lamtor4)
  lamtor1 group -> the complex of rraga + rragca/rragcb/rragd
  the complex of rraga + rragca/rragcb/rragd -> mtor
  atp6v1ab group (atp6v1ab, atp6v1b2a, atp6v1c1a, atp6v1c1b, atp6v1d, atp6v1e1b, atp6v1e1a, atp6v1f, atp6v1g1, atp6v1h, 137802915 [ATPeV1A], 137787823 [ATPeV1C]) -> lamtor1 group
  fnip1 --- flcn
  the complex of flcn + fnip1 -> the complex of rraga + rragca/rragcb/rragd
  skp2 -| rraga (ubiquitination)
  rnf152 -| rraga (ubiquitination)
  wnt1 group (wnt1, wnt2, wnt3a, wnt4b, wnt4, wnt5b, wnt5a, wnt6b, wnt7aa, wnt7ab, wnt7bb, wnt9a, wnt9b, wnt10a, wnt10b, wnt11, wnt16, 137795945 [WNT2], 137791832 [WNT7]) -> the complex of fzd1 group (fzd1, fzd2, fzd3a, fzd4, fzd5, fzd8a, fzd6, fzd10, fzd9b, 137782771 [FZD1_7], 137795882 [FZD3], 137782267 [FZD5_8]) + lrp6/lrp5
  the complex of fzd1 group + lrp6/lrp5 -> dvl2
  dvl2 -| gsk3ba
  gsk3ba -> the complex of tsc1b/tsc1a/tsc2 + tbc1d7 (phosphorylation)
  tnfa -> tnfrsf1a/si:ch211-112c15.8
  tnfrsf1a/si:ch211-112c15.8 -> ikbkb
  ikbkb -| the complex of tsc1b/tsc1a/tsc2 + tbc1d7 (phosphorylation)
  fzd1 group --- lrp6/lrp5
  ddit4/137780105 [DDIT4] -> the complex of tsc1b/tsc1a/tsc2 + tbc1d7
  deptor/si:dkeyp-97e7.9 -| mtor
  ptenb/137779725 [PTEN] -| Phosphatidylinositol-3,4,5-trisphosphate (phosphorylation)
  Phosphatidylinositol-3,4,5-trisphosphate -> pdpk1b
  pdpk1b -> akt3a group (akt3a, akt1, akt2, akt3b, 137802248 [AKT]) (phosphorylation)
  akt3a group -> 137789353 [IKBKA]
  akt3a group -| akt1s1; the complex of tsc1b/tsc1a/tsc2 + tbc1d7 (phosphorylation)
  akt1s1 -| rptor; mtor
  137789353 [IKBKA] -> mtor (phosphorylation)
  mtor --- 137805043 [RICTOR]
  mtor -> 137795893 [RHOA]/137799864 [RHOA]; prkcab group (prkcab, prkcg, 137795281 [PRKCA], 137798932 [PRKCG]); sgk1/si:ch211-195b13.1 (phosphorylation)
  137805043 [RICTOR] --- mapkap1; prr5l/prr5a/137791709 [PRR5]
  igf1/igf3/ins -> igf1rb group (igf1rb, igf1ra, insrb, insra)
  igf1rb group -> grb2b/grb2a; si:ch73-335l21.1/si:ch211-284e13.4
  grb2b/grb2a -> sos2/137802025 [SOS]
  sos2/137802025 [SOS] -> kras/137803869 [HRAS]/zgc:55558
  kras/137803869 [HRAS]/zgc:55558 -> braf/raf1a
  braf/raf1a -> map2k1/map2k2a (phosphorylation)
  map2k1/map2k2a -> mapk1/mapk3 (phosphorylation)
  mapk1/mapk3 -> rps6ka1 group (rps6ka1, rps6ka3b, rps6kal, rps6ka2) (phosphorylation)
  mapk1/mapk3 -| the complex of tsc1b/tsc1a/tsc2 + tbc1d7 (phosphorylation)
  rps6ka1 group -| the complex of tsc1b/tsc1a/tsc2 + tbc1d7 (phosphorylation)
  si:ch73-335l21.1/si:ch211-284e13.4 -> pik3cb group (pik3cb, pik3cd, pik3r2, pik3r1, pik3r3b, 137778971 [PIK3CA_B_D], zgc:158659, 137795621 [PIK3CA_B_D], 137781899 [PIK3R1_2_3], 137793496 [PIK3R1_2_3], 137804844 [PIK3R1_2_3]) (phosphorylation)
  pik3cb group -> Phosphatidylinositol-3,4,5-trisphosphate
  pik3cb group -> mtor (phosphorylation)
  rps6kb1b/rps6kb1a/137799609 [RPS6KB] -| si:ch73-335l21.1/si:ch211-284e13.4 (phosphorylation)

Genes:
  137795945: protein Wnt-2b-A-like [K00182]
  wnt2 (137803855): protein Wnt-2 [K00182]
  wnt3a (137804964): protein Wnt-3a [K00312]
  wnt4b (137781070): wingless-type MMTV integration site family, member 4 [K00408]
  wnt4 (137796228): wingless-type MMTV integration site family, member 4 [K00408]
  wnt5b (137791396): wingless-type MMTV integration site family, member 5 [K00444]
  wnt5a (137799822): wingless-type MMTV integration site family, member 5 [K00444]
  wnt6b (137782805): wingless-type MMTV integration site family, member 6 [K00445]
  137791832: wingless-type MMTV integration site family, member 7 [K00572]
  wnt7aa (137796366): wingless-type MMTV integration site family, member 7 [K00572]
  wnt7ab (137800149): wingless-type MMTV integration site family, member 7 [K00572]
  wnt7bb (137804002): wingless-type MMTV integration site family, member 7 [K00572]
  137778971: phosphatidylinositol-4,5-bisphosphate 3-kinase catalytic subunit alpha/beta/delta [K00922; EC 2.7.1.153]
  pik3cb (137790599): phosphatidylinositol-4,5-bisphosphate 3-kinase catalytic subunit alpha/beta/delta [K00922; EC 2.7.1.153]
  zgc:158659 (137791989): phosphatidylinositol-4,5-bisphosphate 3-kinase catalytic subunit alpha/beta/delta [K00922; EC 2.7.1.153]
  137795621: phosphatidylinositol-4,5-bisphosphate 3-kinase catalytic subunit alpha/beta/delta [K00922; EC 2.7.1.153]
  pik3cd (137800649): phosphatidylinositol-4,5-bisphosphate 3-kinase catalytic subunit alpha/beta/delta [K00922; EC 2.7.1.153]
  wnt9a (137782150): wingless-type MMTV integration site family, member 9 [K01064]
  wnt9b (137786408): wingless-type MMTV integration site family, member 9 [K01064]
  137779725: phosphatidylinositol-3,4,5-trisphosphate 3-phosphatase and dual-specificity protein phosphatase PTEN [K01110; EC 3.1.3.16, 3.1.3.48, 3.1.3.67]
  ptenb (137801846): phosphatidylinositol-3,4,5-trisphosphate 3-phosphatase and dual-specificity protein phosphatase PTEN [K01110; EC 3.1.3.16, 3.1.3.48, 3.1.3.67]
  wnt10a (137782652): wingless-type MMTV integration site family, member 10 [K01357]
  wnt10b (137800602): wingless-type MMTV integration site family, member 10 [K01357]
  wnt11 (137802603): wingless-type MMTV integration site family, member 11 [K01384]
  wnt16 (137791634): wingless-type MMTV integration site family, member 16 [K01558]
  atp6v1h (137803866): V-type H+-transporting ATPase subunit H [K02144]
  atp6v1ab (137788808): V-type H+-transporting ATPase subunit A [K02145; EC 7.1.2.2]
  137802915: V-type H+-transporting ATPase subunit A [K02145; EC 7.1.2.2]
  atp6v1b2a (137779978): V-type H+-transporting ATPase subunit B [K02147]
  atp6v1c1a (137781671): V-type H+-transporting ATPase subunit C [K02148]
  atp6v1c1b (137784478): V-type H+-transporting ATPase subunit C [K02148]
  137787823: V-type H+-transporting ATPase subunit C [K02148]
  atp6v1d (137785575): V-type H+-transporting ATPase subunit D [K02149]
  atp6v1e1b (137791443): V-type H+-transporting ATPase subunit E [K02150]
  atp6v1e1a (137803959): V-type H+-transporting ATPase subunit E [K02150]
  atp6v1f (137791756): V-type H+-transporting ATPase subunit F [K02151]
  atp6v1g1 (137779323): V-type H+-transporting ATPase subunit G [K02152]
  fzd2 (137786349): frizzled 2 [K02235]
  fzd3a (137785477): frizzled 3 [K02329]
  137795882: frizzled 3 [K02329]
  dvl2 (137792416): segment polarity protein dishevelled homolog DVL-2 [K02353]
  fzd4 (137790769): frizzled 4 [K02354]
  137782267: frizzled 5/8 [K02375]
  fzd5 (137783091): frizzled 5/8 [K02375]
  fzd8a (137788680): frizzled 5/8 [K02375]
  fzd6 (137780853): frizzled 6 [K02376]
  fzd1 (137781380): frizzled 1/7 [K02432]
  137782771: frizzled 1/7 [K02432]
  pik3r2 (137779115): phosphoinositide-3-kinase regulatory subunit alpha/beta/delta [K02649]
  137781899: phosphoinositide-3-kinase regulatory subunit alpha/beta/delta [K02649]
  pik3r1 (137784304): phosphoinositide-3-kinase regulatory subunit alpha/beta/delta [K02649]
  pik3r3b (137793488): phosphoinositide-3-kinase regulatory subunit alpha/beta/delta [K02649]
  137793496: phosphoinositide-3-kinase regulatory subunit alpha/beta/delta [K02649]
  137804844: phosphoinositide-3-kinase regulatory subunit alpha/beta/delta [K02649]
  prkcab (137786198): classical protein kinase C alpha type [K02677; EC 2.7.11.13]
  137795281: classical protein kinase C alpha type [K02677; EC 2.7.11.13]
  137803869: GTPase HRas [K02833]
  fzd10 (137779165): frizzled 9/10 [K02842]
  fzd9b (137790785): frizzled 9/10 [K02842]
  rps6 (137792997): small subunit ribosomal protein S6e [K02991]
  lrp6 (137791371): low density lipoprotein receptor-related protein 5/6 [K03068]
  lrp5 (137803851): low density lipoprotein receptor-related protein 5/6 [K03068]
  gsk3ba (137782567): glycogen synthase kinase 3 beta [K03083; EC 2.7.11.26]
  sos2 (137788252): son of sevenless [K03099]
  137802025: son of sevenless [K03099]
  tnfa (137801741): tumor necrosis factor superfamily, member 2 [K03156]
  tnfrsf1a (137781297): tumor necrosis factor receptor superfamily member 1A [K03158]
  si:ch211-112c15.8 (137800859): tumor necrosis factor receptor superfamily member 1A [K03158]
  wnt1 (137800139): wingless-type MMTV integration site family, member 1 [K03209]
  eif4ba (137801690): translation initiation factor 4B [K03258]
  eif4e1c (137779894): translation initiation factor 4E [K03259]
  eif4e2 (137782360): translation initiation factor 4E [K03259]
  eif4eb (137787526): translation initiation factor 4E [K03259]
  137791990: translation initiation factor 4E [K03259]
  137795932: translation initiation factor 4E [K03259]
  skp2 (137784011): F-box and leucine-rich repeat protein 1 (S-phase kinase-associated protein 2) [K03875]
  grb2b (137787082): growth factor receptor-bound protein 2 [K04364]
  grb2a (137795132): growth factor receptor-bound protein 2 [K04364]
  braf (137791277): B-Raf proto-oncogene serine/threonine-protein kinase [K04365; EC 2.7.11.1]
  raf1a (137800137): RAF proto-oncogene serine/threonine-protein kinase [K04366; EC 2.7.11.1]
  map2k1 (137803676): mitogen-activated protein kinase kinase 1 [K04368; EC 2.7.12.2]
  map2k2a (137794580): mitogen-activated protein kinase kinase 2 [K04369; EC 2.7.12.2]
  lamtor3 (137798645): ragulator complex protein LAMTOR3 [K04370]
  mapk1 (137779062): mitogen-activated protein kinase 1/3 [K04371; EC 2.7.11.24]
  mapk3 (137787155): mitogen-activated protein kinase 1/3 [K04371; EC 2.7.11.24]
  rps6ka1 (137787408): ribosomal protein S6 kinase alpha-1/2/3/6 [K04373; EC 2.7.11.1]
  rps6ka3b (137788682): ribosomal protein S6 kinase alpha-1/2/3/6 [K04373; EC 2.7.11.1]
  rps6kal (137789651): ribosomal protein S6 kinase alpha-1/2/3/6 [K04373; EC 2.7.11.1]
  rps6ka2 (137791270): ribosomal protein S6 kinase alpha-1/2/3/6 [K04373; EC 2.7.11.1]
  akt3a (137780200): RAC serine/threonine-protein kinase [K04456; EC 2.7.11.1]
  akt1 (137787491): RAC serine/threonine-protein kinase [K04456; EC 2.7.11.1]
  akt2 (137790257): RAC serine/threonine-protein kinase [K04456; EC 2.7.11.1]
  akt3b (137798703): RAC serine/threonine-protein kinase [K04456; EC 2.7.11.1]
  137802248: RAC serine/threonine-protein kinase [K04456; EC 2.7.11.1]
  137789353: inhibitor of nuclear factor kappa-B kinase subunit alpha-like isoform X1 [K04467; EC 2.7.11.10]
  137795893: rho-related GTP-binding protein RhoC-like [K04513]
  137799864: rho-related GTP-binding protein RhoA-C-like [K04513]
  ins (137787968): insulin [K04526]
  insrb (137794643): insulin receptor [K04527; EC 2.7.10.1]
  insra (137803707): insulin receptor [K04527; EC 2.7.10.1]
  rps6kb1b (137790372): ribosomal protein S6 kinase beta [K04688; EC 2.7.11.1]
  137799609: ribosomal protein S6 kinase beta [K04688; EC 2.7.11.1]
  rps6kb1a (137802324): ribosomal protein S6 kinase beta [K04688; EC 2.7.11.1]
  igf1rb (137785445): insulin-like growth factor 1 receptor [K05087; EC 2.7.10.1]
  igf1ra (137804342): insulin-like growth factor 1 receptor [K05087; EC 2.7.10.1]
  igf1 (137791356): insulin-like growth factor 1 [K05459]
  igf3 (137801026): insulin-like growth factor 1 [K05459]
  pdpk1b (137789268): 3-phosphoinositide dependent protein kinase-1 [K06276; EC 2.7.11.1]
  si:dkey-202g17.3 (137791163): solute carrier family 3, member 2 [K06519]
  slc3a2a (137792648): solute carrier family 3, member 2 [K06519]
  137802305: solute carrier family 3, member 2 [K06519]
  prkaa1 (137783898): 5'-AMP-activated protein kinase, catalytic alpha subunit [K07198; EC 2.7.11.31]
  prkaa2 (137795424): 5'-AMP-activated protein kinase, catalytic alpha subunit [K07198; EC 2.7.11.31]
  mtor (137800008): serine/threonine-protein kinase mTOR [K07203; EC 2.7.11.1]
  rptor (137793205): regulatory associated protein of mTOR [K07204]
  137804913: eukaryotic translation initiation factor 4E-binding protein 1-like [K07205]
  tsc1b (137783768): tuberous sclerosis 1 [K07206]
  tsc1a (137803355): tuberous sclerosis 1 [K07206]
  tsc2 (137795068): tuberous sclerosis 2 [K07207]
  rheb (137782352): Ras homolog enriched in brain [K07208]
  rhebl1 (137796998): Ras homolog enriched in brain [K07208]
  ikbkb (137805432): inhibitor of nuclear factor kappa-B kinase subunit beta [K07209; EC 2.7.11.10]
  stk11 (137782168): serine/threonine-protein kinase 11 [K07298; EC 2.7.11.1]
  zgc:55558 (137786590): GTPase KRas [K07827]
  kras (137803715): GTPase KRas [K07827]
  mlst8 (137789703): target of rapamycin complex subunit LST8 [K08266]
  137805043: rapamycin-insensitive companion of mTOR [K08267]
  ulk2 (137790454): serine/threonine-protein kinase ULK2 [K08269; EC 2.7.11.1]
  137780105: DNA-damage-inducible transcript 4 [K08270]
  ddit4 (137789595): DNA-damage-inducible transcript 4 [K08270]
  strada (137787107): STE20-related kinase adapter protein alpha [K08271]
  cab39 (137790881): calcium binding protein 39 [K08272]
  cab39l1 (137792089): calcium binding protein 39 [K08272]
  cab39l (137794140): calcium binding protein 39 [K08272]
  flcn (137781355): folliculin [K09594]
  clip1b (137783619): CAP-Gly domain-containing linker protein 1 [K10421]
  clip1a (137805119): CAP-Gly domain-containing linker protein 1 [K10421]
  telo2 (137789556): telomere length regulation protein [K11137]
  137799005: telomere length regulation protein [K11137]
  si:ch211-195b13.1 (137784906): serum/glucocorticoid-regulated kinase 1 [K13302; EC 2.7.11.1]
  sgk1 (137785342): serum/glucocorticoid-regulated kinase 1 [K13302; EC 2.7.11.1]
  137800293: solute carrier family 7 (L-type amino acid transporter), member 5 [K13780]
  slc7a5 (137804542): solute carrier family 7 (L-type amino acid transporter), member 5 [K13780]
  sec13 (137796491): protein transport protein SEC13 [K14004]
  slc38a9 (137783787): solute carrier family 38 (sodium-coupled neutral amino acid transporter), member 9 [K14995]
  rnf152 (137801903): E3 ubiquitin-protein ligase RNF152 [K15705; EC 2.3.2.27]
  137788644: phosphatidate phosphatase LPIN2-like [K15728; EC 3.1.3.4]
  si:ch73-335l21.1 (137792106): insulin receptor substrate 1 [K16172]
  si:ch211-284e13.4 (137802499): insulin receptor substrate 1 [K16172]
  akt1s1 (137786200): proline-rich AKT1 substrate 1 [K16184]
  rraga (137802766): Ras-related GTP-binding protein A/B [K16185]
  rragca (137781624): Ras-related GTP-binding protein C/D [K16186]
  rragcb (137784456): Ras-related GTP-binding protein C/D [K16186]
  rragd (137798606): Ras-related GTP-binding protein C/D [K16186]
  stradb (137793880): STE20-related kinase adapter protein beta [K17532]
  prkcg (137780751): classical protein kinase C gamma type [K19663; EC 2.7.11.13]
  137798932: classical protein kinase C gamma type [K19663; EC 2.7.11.13]
  sesn2 (137785182): sestrin 2 [K20394]
  tbc1d7 (137793647): TBC1 domain family member 7 [K20396]
  lamtor1 (137790514): ragulator complex protein LAMTOR1 [K20397]
  lamtor2 (137781525): ragulator complex protein LAMTOR2 [K20398]
  lamtor4 (137791683): ragulator complex protein LAMTOR4 [K20399]
  fnip1 (137802508): folliculin-interacting protein 1 [K20400]
  deptor (137781336): DEP domain-containing mTOR-interacting protein [K20402]
  si:dkeyp-97e7.9 (137796823): DEP domain-containing mTOR-interacting protein [K20402]
  tti1 (137800265): TELO2-interacting protein 1 [K20403]
  depdc5 (137802129): SEA/GATOR complex protein SEA1/DEPDC5 [K20404]
  nprl2 (137796978): nitrogen permease regulator 2 [K20405]
  nprl3 (137786254): nitrogen permease regulator 3 [K20406]
  mios (137781056): SEA/GATOR complex protein SEA4/MIOS [K20407]
  wdr24 (137789587): SEA/GATOR complex protein SEA2/WDR24 [K20408]
  wdr59 (137789323): SEA/GATOR complex protein SEA3/WDR59 [K20409]
  mapkap1 (137784211): target of rapamycin complex 2 subunit MAPKAP1/AVO1 [K20410]
  137791709: proline-rich protein 5 [K20411]
  prr5l (137799747): proline-rich protein 5 [K20411]
  prr5a (137804042): proline-rich protein 5 [K20411]
  ulk1a (137779180): serine/threonine-protein kinase ULK1 [K21357; EC 2.7.11.1]
  ulk1b (137783677): serine/threonine-protein kinase ULK1 [K21357; EC 2.7.11.1]
  castor1 (137779265): cytosolic arginine sensor for mTORC1 subunit 1 [K23080]
  castor2 (137787434): cytosolic arginine sensor for mTORC1 subunit 2 [K23081]

Name of this pathway: mTOR signaling pathway - Clinocottus analis (woolly sculpin)
KEGG pathway cana04150
Class: Environmental Information Processing > Signal transduction

The mammalian (mechanistic) target of rapamycin (mTOR) is a highly conserved serine/threonine protein kinase, which exists in two complexes termed mTOR complex 1 (mTORC1) and 2 (mTORC2). mTORC1 contains mTOR, Raptor, PRAS40, Deptor, mLST8, Tel2 and Tti1. mTORC1 is activated by the presence of growth factors, amino acids, energy status, stress and oxygen levels to regulate several biological processes, including lipid metabolism, autophagy, protein synthesis and ribosome biogenesis. On the other hand, mTORC2, which consists of mTOR, mSin1, Rictor, Protor, Deptor, mLST8, Tel2 and Tti1, responds to growth factors and controls cytoskeletal organization, metabolism and survival.
